Organism: Sorghum bicolor
Source: MapMan bin assignment (PLAZA 5.0)

Genes assigned to this bin (4):
LOC8055240, LOC8060463, LOC8064193, LOC8065145

MapMan bin: Chromatin organisation > post-translational histone modification > PRC1 bifunctional histone ubiquitination and methylation reader complex > core components > modification writer component RING1
Identifier: 12.3.6.1.2
Parent bin: Chromatin organisation > post-translational histone modification > PRC1 bifunctional histone ubiquitination and methylation reader complex > core components
